Organism: Mycetocola miduiensis. Proteins placed by automatic annotation (unreviewed entries).

Sub-pathway: menaquinol from 1,4-dihydroxy-2-naphthoate
Step 1 of 2: 1,4-dihydroxy-2-naphthoate polyprenyltransferase (EC 2.5.1.74). Genes: menA (SAMN05216219_0327, A0A1I4YL78)
  an all-trans-polyprenyl diphosphate + 1,4-dihydroxy-2-naphthoate + H(+) = a 2-demethylmenaquinol + CO2 + diphosphate [RHEA:26478]
Step 2 of 2: demethylmenaquinone methyltransferase (EC 2.1.1.163). Genes: menG (SAMN05216219_0321, A0A1I4YL54)
  a 2-demethylmenaquinol + S-adenosyl-L-methionine = a menaquinol + S-adenosyl-L-homocysteine + H(+) [RHEA:42640]

Not placed at a step:
Member: o-succinylbenzoate synthase (EC 4.2.1.113). Genes: menC (SAMN05216219_0331, A0A1I4YMQ5)
  (1R,6R)-6-hydroxy-2-succinyl-cyclohexa-2,4-diene-1-carboxylate = 2-succinylbenzoate + H2O [RHEA:10196]
Member: 2-succinyl-5-enolpyruvyl-6-hydroxy-3-cyclohexene-1-carboxylic-acid synthase (EC 2.2.1.9). Genes: menD (SAMN05216219_0324, A0A1I4YMF3)
  isochorismate + 2-oxoglutarate + H(+) = 5-enolpyruvoyl-6-hydroxy-2-succinyl-cyclohex-3-ene-1-carboxylate + CO2 [RHEA:25593]
Member: 1,4-dihydroxy-2-naphthoyl-CoA synthase (EC 4.1.3.36). Genes: menB (SAMN05216219_0330, A0A1I4YLI1)
  2-succinylbenzoyl-CoA + H(+) = 1,4-dihydroxy-2-naphthoyl-CoA + H2O [RHEA:26562]
Other members. Genes: SAMN05216219_0205 (A0A1I4YFT0)

Pathway: menaquinone biosynthesis (quinol/quinone metabolism) in Mycetocola miduiensis.
